# SGPP1
Organism: Homo sapiens
Evidence: text mining, prediction, high-throughput screens or automatic expansion of pathway diagrams; not curated as such by hand
Identifier: Q9BX95
Protein name: Sphingosine-1-phosphate phosphatase 1

Text-mined or predicted regulation:
1. Transcription factors without a cited paper, each regulates transcription of SGPP1: CEBPA, CTCF, E2F4, FOS, FOXA1, GATA2, GATA3, SPI1, STAT1, TFAP2C [PAZAR, DoRothEA confidence D]; TCF4 [ENCODE-proximal]